Organism: Mus musculus (translated from human by orthology)

Regulation collected from pathway and interaction resources:
- Ar (Androgen receptor) regulates transcription of [this gene product] [HTRIdb; PMID 20610535]
- Esr1 (Estrogen receptor) regulates transcription of [this gene product] [HTRIdb; PMID 18414489]
- Hif1a (Hypoxia-inducible factor 1-alpha) regulates transcription of [this gene product] [HTRIdb; PMID 19828020]
- Myc (Myc proto-oncogene protein) regulates transcription of [this gene product] [HTRIdb; PMID 18414489]
- Binding partners, no direction known: Ube2m [ELM, HINT, Lit-BM-17; PMID 21940857, 23201271, 19617556, 26906416, 28581483]

Target: Dcun1d2
Identifier: Q8BZJ7
Protein name: DCN1-like protein 2